L-cysteine biosynthesis III (from L-homocysteine) in Minicystis rosea
Subsystem of Minicystis-rosea (paromita98/RECONSTRUCTION-OF-GENOME-SCALE-METABOLIC-MODEL), a genome-scale metabolic model of Minicystis rosea. It holds 10 reactions and 5 genes.

1. L-Serine hydro-lyase (adding homocysteine) (rxn00953_c0), EC 4.2.1.22, 4.2.1.21
   L-Serine + Homocysteine <=> H2O + Cystathionine  (cytosol)
   Genes: NZ_CP016211_1_11512699_11511356 or NZ_CP016211_1_14672590_14673942

2. L-cystathionine cysteine-lyase (deaminating; 2-oxobutanoate-forming) (rxn00742_c0), EC 4.4.1.1, 4.2.1.15
   H2O + Cystathionine => NH3 + 2-Oxobutyrate + L-Cysteine  (cytosol)
   Genes: NZ_CP016211_1_13110955_13112073 or NZ_CP016211_1_5854424_5853300 or NZ_CP016211_1_9804865_9805869

3. L-Cysteine hydrogen-sulfide-lyase (deaminating; pyruvate-forming) (rxn00566_c0), EC 4.4.1.1, 4.2.1.15
   H2O + L-Cysteine => Pyruvate + H+ + NH3 + H2S  (cytosol)
   Genes: NZ_CP016211_1_13110955_13112073 or NZ_CP016211_1_5854424_5853300 or NZ_CP016211_1_9804865_9805869

4. L-Cystine L-Cysteine-lyase (deaminating) (rxn01735_c0), EC 4.4.1.1, 4.2.1.15
   H2O + L-Cystine <=> Pyruvate + NH3 + Thiocysteine  (cytosol)
   Genes: NZ_CP016211_1_13110955_13112073 or NZ_CP016211_1_5854424_5853300 or NZ_CP016211_1_9804865_9805869

5. L-serine hydro-lyase (adding hydrogen sulfide, L-cysteine-forming) (rxn05909_c0), EC 4.2.1.22, 4.2.1.21
   H+ + L-Serine + H2S <=> H2O + L-Cysteine  (cytosol)
   Genes: NZ_CP016211_1_11512699_11511356 or NZ_CP016211_1_14672590_14673942

6. Selenomethionine methanethiol-lyase (deaminating) (rxn03263_c0), EC 4.4.1.1, 4.2.1.15
   H2O + Selenomethionine <=> NH3 + 2-Oxobutyrate + Methaneselenol  (cytosol)
   Genes: NZ_CP016211_1_13110955_13112073 or NZ_CP016211_1_5854424_5853300 or NZ_CP016211_1_9804865_9805869

7. Selenocystathionine Lysteine-lyase (deaminating) (rxn03374_c0), EC 4.4.1.1, 4.2.1.15
   H2O + Selenocystathionine <=> NH3 + 2-Oxobutyrate + Selenocysteine  (cytosol)
   Genes: NZ_CP016211_1_13110955_13112073 or NZ_CP016211_1_5854424_5853300 or NZ_CP016211_1_9804865_9805869

8. L-Serine hydro-lyase (adding homocysteine) (rxn03380_c0), EC 4.2.1.22, 4.2.1.21
   L-Serine + Selenohomocysteine <=> H2O + Selenocystathionine  (cytosol)
   Genes: NZ_CP016211_1_11512699_11511356 or NZ_CP016211_1_14672590_14673942

9. 2-Aminobut-2-enoate aminohydrolase (spontaneous) (rxn14167_c0), EC 4.4.1.1, 4.2.1.15
   H2O + 2-Aminobut-2-enoate => NH3 + 2-Oxobutyrate  (cytosol)
   Genes: NZ_CP016211_1_13110955_13112073 or NZ_CP016211_1_5854424_5853300 or NZ_CP016211_1_9804865_9805869

10. L-serine hydro-lyase (adding homocysteine; L-cystathionine-forming) (rxn15167_c0), EC 4.2.1.22, 4.2.1.21
   L-Serine + Homocysteine <=> H2O + (2R)-2-azaniumyl-4-{[(2R)-2-azaniumyl-2-carboxylatoethyl]sulfanyl}butanoate  (cytosol)
   Genes: NZ_CP016211_1_11512699_11511356 or NZ_CP016211_1_14672590_14673942

Genes: NZ_CP016211_1_13110955_13112073, NZ_CP016211_1_5854424_5853300, NZ_CP016211_1_9804865_9805869, NZ_CP016211_1_11512699_11511356, NZ_CP016211_1_14672590_14673942